# KEGG_TRANSCRIPTION_INITIATION_FACTOR_TFIID_SUBUNIT_13

Organism: Populus trichocarpa
Source: PlantGSEA

transcription initiation factor TFIID subunit 13

Genes (1):
Potri.014G122500
